AGORA2 Achromobacter xylosoxidans NCTC10807: Heme synthesis
Organism: Achromobacter xylosoxidans NCTC10807
9 reactions and 8 genes.

1. Ferrochelatase, Cytosol
   Fe2+ + Protoporphyrin → 2 H+ + Protoheme  (cytosol)
   Genes: Achromobacter_xylosoxidans_NCTC10807__.RAST.CDS.1216

2. Heme O synthase, EC 2.5.1.-
   Farnesyl diphosphate + H2O + Protoheme → Heme O + Diphosphate  (cytosol)
   Genes: Achromobacter_xylosoxidans_NCTC10807__.RAST.CDS.236

3. glutamate-1-semialdehyde aminotransferase, EC 5.4.3.8
   L-Glutamate 1-semialdehyde ⇌ 5-Amino-4-oxopentanoate  (cytosol)
   Genes: Achromobacter_xylosoxidans_NCTC10807__.RAST.CDS.609

4. Porphobilinogen Synthase, EC 4.2.1.24
   2 5-Amino-4-oxopentanoate → 2 H2O + H+ + Porphobilinogen  (cytosol)
   Genes: Achromobacter_xylosoxidans_NCTC10807__.RAST.CDS.6212

5. Hydroxymethylbilane Synthase, EC 2.5.1.61, 4.3.1.8
   H2O + 4 Porphobilinogen → Hydroxymethylbilane + 4 Ammonium  (cytosol)
   Genes: Achromobacter_xylosoxidans_NCTC10807__.RAST.CDS.1764

6. Uroporphyrinogen-Iii Synthase, EC 4.2.1.75
   Hydroxymethylbilane → H2O + Uroporphyrinogen III  (cytosol)
   Genes: Achromobacter_xylosoxidans_NCTC10807__.RAST.CDS.1765

7. Uroporphyrinogen Decarboxylase (Uroporphyrinogen Iii), EC 4.1.1.37
   4 H+ + Uroporphyrinogen III → 4 CO2 + Coproporphyrinogen III  (cytosol)
   Genes: Achromobacter_xylosoxidans_NCTC10807__.RAST.CDS.413

8. Coproporphyrinogen Oxidase (O2 Required), EC 1.3.3.3
   Coproporphyrinogen III + 2 H+ + O2 → 2 CO2 + 2 H2O + Protoporphyrinogen IX  (cytosol)
   Genes: Achromobacter_xylosoxidans_NCTC10807__.RAST.CDS.1926

9. uroporphyrinogen decarboxylase (uroporphyrinogen I), EC 4.1.1.37
   UroporphyrinogenI + 4 H+ → 4 CO2 + Coproporphyrinogen I  (cytosol)
   Genes: Achromobacter_xylosoxidans_NCTC10807__.RAST.CDS.413

Genes: Achromobacter_xylosoxidans_NCTC10807__.RAST.CDS.1926, Achromobacter_xylosoxidans_NCTC10807__.RAST.CDS.1216, Achromobacter_xylosoxidans_NCTC10807__.RAST.CDS.609, Achromobacter_xylosoxidans_NCTC10807__.RAST.CDS.236, Achromobacter_xylosoxidans_NCTC10807__.RAST.CDS.1764, Achromobacter_xylosoxidans_NCTC10807__.RAST.CDS.6212, Achromobacter_xylosoxidans_NCTC10807__.RAST.CDS.1765, Achromobacter_xylosoxidans_NCTC10807__.RAST.CDS.413